Organism: Mesocricetibacter intestinalis. Proteins placed by automatic annotation (unreviewed entries).

Sub-pathway: S-methyl-5-thio-alpha-D-ribose 1-phosphate from S-methyl-5'-thioadenosine (hydrolase route)
Step 1 of 2: adenosylhomocysteine nucleosidase (EC 3.2.2.9); methylthioadenosine nucleosidase (EC 3.2.2.16). Genes: mtnN (EDC45_1697, A0A4R6VAT5)
  S-methyl-5'-thioadenosine + H2O = 5-(methylsulfanyl)-D-ribose + adenine [RHEA:13617]
  S-adenosyl-L-homocysteine + H2O = S-(5-deoxy-D-ribos-5-yl)-L-homocysteine + adenine [RHEA:17805]
  5'-deoxyadenosine + H2O = 5-deoxy-D-ribose + adenine [RHEA:29859]

Pathway: L-methionine biosynthesis via salvage pathway (amino-acid biosynthesis) in Mesocricetibacter intestinalis.
